Xylene degradation - Brachybacterium saurashtrense
KEGG pathway bsau00622
Organism: Brachybacterium saurashtrense (Prokaryotes > Bacteria > Actinomycetota > Brachybacterium)
Projected from a reference pathway through KEGG orthologs, so not all of it need apply to this organism.
Class: Metabolism > Xenobiotics biodegradation and metabolism

## Reactions
* 4-Methylcatechol => 2-Hydroxy-5-methyl-cis,cis-muconic semialdehyde. 4-Methylcatechol + Oxygen <=> 2-Hydroxy-5-methyl-cis,cis-muconic semialdehyde (R05295, EC 1.13.11.2). Catalysed by catechol 2,3-dioxygenase: DWV08_15080.
* 2,3-Dihydroxytoluene => 2-Hydroxy-6-keto-2,4-heptadienoate. 2,3-Dihydroxytoluene + Oxygen <=> 2-Hydroxy-6-keto-2,4-heptadienoate (R04089, EC 1.13.11.2). Catalysed by catechol 2,3-dioxygenase: DWV08_15080.
